EMBL GEMs Mycoplasma felis ATCC 23391: Glycine, serine, alanine, and threonine metabolism
Organism: Mycoplasma felis ATCC 23391
3 reactions and 1 gene.
The model file names no subsystems; reactions are grouped by the subsystem or pathway that their identifiers have in BiGG, VMH, KEGG or MetaCyc, so a group may be only a fragment of its pathway.

- L-Homoserine + NAD+ ⇌ L-Aspartate 4-semialdehyde + H+ + NADH in the cytosol. HSDx (EC 1.1.1.3), no gene assigned.
- L-Allo-threonine → Acetaldehyde + Glycine in the cytosol. L-allo-Threonine Aldolase (EC 4.1.2.5), encoded by WP_036430345.1.
- L-Threonine → Acetaldehyde + Glycine in the cytosol. Threonine aldolase (EC 4.1.2.5), encoded by WP_036430345.1.